Monobactam biosynthesis - Tetragenococcus koreensis
KEGG pathway tkr00261
Organism: Tetragenococcus koreensis (Prokaryotes > Bacteria > Bacilli > Tetragenococcus)
The steps and any description are KEGG's general ones. This genome's genes are matched to them by orthology.
Class: Metabolism > Biosynthesis of other secondary metabolites

Monobactams are beta-lactam antibiotics containing a monocyclic beta-lactam nucleus, which is structurally different from penicillin and cephalosporin core structures with another fused ring. This diagram shows biosynthesis of nocardicin A, a naturally occurring monobactam, via the pentapeptide formed by condensation of L-4-hydroxyphenylglycine (L-pHPG), L-arginine and L-serine. Other naturally occurring monobactams are also shown but the biosynthetic pathway is not yet fully characterized. Sulfazecin and other 3-aminomonobactamic acid derivatives are derived from serine or threonine, and tabtoxinine-beta-lactam is a phytotoxin. Aztreonam, a synthetic monobactam originally isolated as SQ 26,180 from Chromobacterium violaceum, is the first clinically used monobactam.

Reactions
L-Aspartate => 4-Phospho-L-aspartate. ATP + L-Aspartate <=> ADP + 4-Phospho-L-aspartate (R00480, EC 2.7.2.4). Catalysed by aspartate kinase: C7K43_06395.
Pyruvate + L-Aspartate 4-semialdehyde => (2S,4S)-4-Hydroxy-2,3,4,5-tetrahydrodipicolinate. L-Aspartate 4-semialdehyde + Pyruvate <=> (2S,4S)-4-Hydroxy-2,3,4,5-tetrahydrodipicolinate + H2O (R10147, EC 4.3.3.7). Catalysed by 4-hydroxy-tetrahydrodipicolinate synthase: C7K43_06625.
(2S,4S)-4-Hydroxy-2,3,4,5-tetrahydrodipicolinate => 2,3,4,5-Tetrahydrodipicolinate. 2,3,4,5-Tetrahydrodipicolinate + NAD+ + H2O <=> (2S,4S)-4-Hydroxy-2,3,4,5-tetrahydrodipicolinate + NADH + H+ (R04198, EC 1.17.1.8). Catalysed by 4-hydroxy-tetrahydrodipicolinate reductase: C7K43_06630.
(2S,4S)-4-Hydroxy-2,3,4,5-tetrahydrodipicolinate => 2,3,4,5-Tetrahydrodipicolinate. 2,3,4,5-Tetrahydrodipicolinate + NADP+ + H2O <=> (2S,4S)-4-Hydroxy-2,3,4,5-tetrahydrodipicolinate + NADPH + H+ (R04199, EC 1.17.1.8). Catalysed by 4-hydroxy-tetrahydrodipicolinate reductase: C7K43_06630.

Other genes on the map
C7K43_10845: aspartate-semialdehyde dehydrogenase [K00133; EC 1.2.1.11]
